Clusters of the STRING functional association network
Organism: Nicotiana tabacum

Hypusine synthesis from eIF5A-lysine, and Exportin 4/7-like: LOC107764184, LOC107770782, LOC107776112, LOC107783753, LOC107783927, LOC107784158, LOC107785307, LOC107785310, LOC107788880, LOC107793525, LOC107796463, LOC107797285, LOC107801550, LOC107814933, LOC107816705, LOC107817701, LOC107818350, LOC107823125, LOC107832415, DHS1
Mixed, incl. Lysine-rich arabinogalactan protein AGP9/17/18, and E+ motif: LOC107766797, LOC107769862, LOC107780277, LOC107795872, LOC107798552, LOC107831361
Hypusine synthesis from eIF5A-lysine: LOC107783753, LOC107783927, LOC107784158, LOC107788880, LOC107793525, LOC107796463, LOC107797285, LOC107801550, LOC107816705, LOC107823125, DHS1
Mostly uncharacterized, incl. Protein of unknown function DUF4666, and Protein NDR1-like: LOC107761828, LOC107766540, LOC107767633, LOC107771788, LOC107775870, LOC107776244, LOC107776519, LOC107776440, LOC107779029, LOC107779443, LOC107779726, LOC107779574, LOC107782111, LOC107782886, LOC107784409, LOC107784459, LOC107787888, LOC107788025, LOC107789334, LOC107789467, LOC107790676, LOC107793698, LOC107794118, LOC107795434, LOC107799130, LOC107799183, LOC107799374, LOC107801582, LOC107801907, LOC107804045, LOC107804834, LOC107804924, LOC107805213, LOC107805299, LOC107805907, LOC107806934, LOC107807900, LOC107808815, LOC107813841, LOC107814690, LOC107817047, LOC107817493, LOC107819312, LOC107821904, LOC107822163, LOC107822614, LOC107822850, LOC107822904, LOC107823027, LOC107823961, LOC107824414, LOC107824742, LOC107826950, LOC107827160, LOC107827269, LOC107828202, LOC107828367, LOC107830531, PR4A_TOBAC, PR4B_TOBAC
Mostly uncharacterized, incl. Protein of unknown function DUF4666, and Mediator-associated protein 2, plant: LOC107766540, LOC107767633, LOC107771788, LOC107775870, LOC107776519, LOC107779443, LOC107779726, LOC107779574, LOC107782111, LOC107782886, LOC107788025, LOC107789334, LOC107789467, LOC107793698, LOC107799130, LOC107799183, LOC107804045, LOC107804834, LOC107805299, LOC107805907, LOC107807900, LOC107814690, LOC107817493, LOC107819312, LOC107822163, LOC107822614, LOC107822850, LOC107822904, LOC107823961, LOC107824414, LOC107824742, LOC107826950, LOC107827160, LOC107828202, PR4A_TOBAC, PR4B_TOBAC
Mixed, incl. Protein of unknown function DUF4666, and Sigma factor binding protein 1/2: LOC107771788, LOC107779443, LOC107779726, LOC107779574, LOC107788025, LOC107789334, LOC107789467, LOC107793698, LOC107799130, LOC107799183, LOC107804045, LOC107804834, LOC107814690, LOC107819312, LOC107822163, LOC107823961, LOC107824414, LOC107826950
Mixed, incl. Protein of unknown function DUF4666, and Uncharacterized protein At5g23160-like: LOC107771788, LOC107779443, LOC107779726, LOC107779574, LOC107788025, LOC107789467, LOC107799183, LOC107804045, LOC107804834, LOC107814690, LOC107819312, LOC107824414
Mixed, incl. Protein of unknown function DUF4666, and Uncharacterized protein At5g23160-like: LOC107771788, LOC107779443, LOC107779726, LOC107788025, LOC107789467, LOC107799183, LOC107814690
Peptidyl-lysine modification to peptidyl-hypusine, and Eukaryotic elongation factor 5A hypusine, DNA-binding OB fold: LOC107783753, LOC107784158, LOC107788880, LOC107793525, LOC107797285, DHS1
Mixed, incl. Protein of unknown function DUF4666, and Acyl-coenzyme A thioesterase 13: LOC107779574, LOC107804045, LOC107804834, LOC107819312, LOC107824414
Mixed, incl. Protein of unknown function DUF4666, and Sigma factor binding protein 1/2: LOC107789334, LOC107793698, LOC107799130, LOC107822163, LOC107823961, LOC107826950
Mixed, incl. Mediator-associated protein 2, plant, and Barwin domain: LOC107766540, LOC107775870, LOC107776519, LOC107805907, LOC107807900, LOC107817493, LOC107822614, LOC107822850, LOC107828202, PR4A_TOBAC, PR4B_TOBAC
Mixed, incl. Barwin family, and Mediator-associated protein 2, plant: LOC107766540, LOC107805907, LOC107807900, LOC107822850, LOC107828202, PR4B_TOBAC
Mixed, incl. Mediator-associated protein 2, plant, and Barwin domain: LOC107775870, LOC107776519, LOC107817493, LOC107822614, PR4A_TOBAC
Mixed, incl. BTB/POZ domain-containing adapter for CUL3-mediated RhoA degradation protein 1/2/3, and miRNA-mediated gene silencing: LOC107761828, LOC107776440, LOC107784409, LOC107784459, LOC107790676, LOC107795434, LOC107799374, LOC107801582, LOC107801907, LOC107804924, LOC107805213, LOC107806934, LOC107808815, LOC107813841, LOC107817047, LOC107821904, LOC107823027, LOC107830531
Mixed, incl. BTB/POZ domain-containing adapter for CUL3-mediated RhoA degradation protein 1/2/3, and miRNA-mediated gene silencing: LOC107761828, LOC107776440, LOC107784409, LOC107784459, LOC107795434, LOC107799374, LOC107801582, LOC107801907, LOC107805213, LOC107806934, LOC107813841, LOC107817047, LOC107821904
Mixed, incl. miRNA-mediated gene silencing, and BTB/POZ domain-containing protein: LOC107761828, LOC107799374, LOC107801582, LOC107801907, LOC107813841, LOC107821904
BTB/POZ domain-containing adapter for CUL3-mediated RhoA degradation protein 1/2/3, and Protein NDR1-like: LOC107784409, LOC107795434, LOC107805213, LOC107806934, LOC107817047
Mixed, incl. Domain of unknown function DUF1221, and Cytochrome c-552/DMSO reductase-like, haem-binding domain: LOC107759233, LOC107763513, LOC107763859, LOC107764267, LOC107766125, LOC107768530, LOC107773419, LOC107774360, LOC107778151, LOC107779462, LOC107779778, LOC107780720, LOC107785700, LOC107788578, LOC107795020, LOC107795520, LOC107796606, LOC107800218, LOC107800632, LOC107803433, LOC107803681, LOC107804171, LOC107805473, LOC107810592, LOC107811426, LOC107814339, LOC107816552, LOC107816586, LOC107823019, LOC107828207
Mixed, incl. Domain of unknown function DUF1221, and Cytochrome c-552/DMSO reductase-like, haem-binding domain: LOC107763513, LOC107763859, LOC107764267, LOC107768530, LOC107773419, LOC107774360, LOC107778151, LOC107780720, LOC107785700, LOC107788578, LOC107795020, LOC107795520, LOC107796606, LOC107800218, LOC107800632, LOC107803433, LOC107803681, LOC107804171, LOC107805473, LOC107810592, LOC107811426, LOC107816552, LOC107816586, LOC107823019, LOC107828207
Mixed, incl. Domain of unknown function DUF1221, and Cytochrome c-552/DMSO reductase-like, haem-binding domain: LOC107763513, LOC107763859, LOC107764267, LOC107768530, LOC107773419, LOC107778151, LOC107780720, LOC107795020, LOC107795520, LOC107800218, LOC107800632, LOC107803433, LOC107803681, LOC107804171, LOC107805473, LOC107811426, LOC107816552, LOC107816586, LOC107823019, LOC107828207
Mixed, incl. Protein of unknown function (DUF1221), and Ethylbenzene dehydrogenase: LOC107763513, LOC107763859, LOC107764267, LOC107768530, LOC107773419, LOC107795020, LOC107795520, LOC107800218, LOC107803433, LOC107803681, LOC107805473, LOC107816586, LOC107823019, LOC107828207
Mixed, incl. Ethylbenzene dehydrogenase, and Protein of unknown function (DUF1221): LOC107763513, LOC107795020, LOC107805473, LOC107816586, LOC107828207
Mixed, incl. Protein of unknown function (DUF1221), and Proline-rich nuclear receptor coactivator motif: LOC107764267, LOC107768530, LOC107773419, LOC107795520, LOC107800218, LOC107803433, LOC107803681
Mixed, incl. Domain of unknown function DUF1221, and Cytochrome c-552/DMSO reductase-like, haem-binding domain: LOC107778151, LOC107780720, LOC107800632, LOC107804171, LOC107811426, LOC107816552
Mixed, incl. Anoctamin, and Intron Large complex component GCFC2-like: LOC107764993, LOC107785331, LOC107796829, LOC107802453, LOC107811566, LOC107830658
Mixed, incl. Phytolongin, and Regulation of nematode larval development: LOC107759701, LOC107761678, LOC107763598, LOC107770023, LOC107770693, LOC107771751, LOC107774697, LOC107778078, LOC107778396, LOC107782737, LOC107783152, LOC107784663, LOC107784885, LOC107786704, LOC107789007, LOC107791132, LOC107791537, LOC107794084, LOC107795889, LOC107797185, LOC107797249, LOC107798484, LOC107798731, LOC107799814, LOC107800251, LOC107801826, LOC107803811, LOC107806289, LOC107808728, LOC107809295, LOC107809595, LOC107810744, LOC107813130, LOC107813152, LOC107814754, LOC107814829, LOC107815799, LOC107817842, LOC107820909, LOC107821014, LOC107821348, LOC107825931
Mixed, incl. Phytolongin, and Regulation of nematode larval development: LOC107759701, LOC107761678, LOC107763598, LOC107770693, LOC107771751, LOC107774697, LOC107778078, LOC107778396, LOC107782737, LOC107783152, LOC107786704, LOC107789007, LOC107791132, LOC107794084, LOC107795889, LOC107797185, LOC107797249, LOC107799814, LOC107803811, LOC107806289, LOC107808728, LOC107810744, LOC107813130, LOC107813152, LOC107814754, LOC107814829, LOC107815799, LOC107817842, LOC107820909, LOC107825931
Mixed, incl. Phytolongin, and Regulation of nematode larval development: LOC107759701, LOC107761678, LOC107763598, LOC107770693, LOC107774697, LOC107782737, LOC107786704, LOC107789007, LOC107795889, LOC107797249, LOC107799814, LOC107806289, LOC107808728, LOC107810744, LOC107813130, LOC107813152, LOC107814829, LOC107815799, LOC107817842, LOC107820909, LOC107825931
Phytolongin, and Regulation of nematode larval development: LOC107759701, LOC107763598, LOC107770693, LOC107782737, LOC107786704, LOC107789007, LOC107799814, LOC107806289, LOC107808728, LOC107810744, LOC107813130, LOC107813152, LOC107817842, LOC107820909, LOC107825931
Mixed, incl. Regulation of nematode larval development, and Phytolongin: LOC107782737, LOC107799814, LOC107806289, LOC107808728, LOC107810744, LOC107817842, LOC107820909
Purine ribonucleoside monophosphate biosynthesis, and Small GTPase binding: LOC107770782, LOC107776112, LOC107785307, LOC107785310, LOC107817701
Transcription repressor OFP17, and Ovate protein family: LOC107778078, LOC107791132, LOC107794084, LOC107803811, LOC107814754
Mixed, incl. Four repeated domains in the Fasciclin I family of proteins, present in many other contexts., and PIN domain: LOC107770023, LOC107784663, LOC107784885, LOC107791537, LOC107798484, LOC107798731, LOC107800251, LOC107801826, LOC107809295, LOC107809595, LOC107821014, LOC107821348
Mixed, incl. Leucine Rich Repeat, and Four repeated domains in the Fasciclin I family of proteins, present in many other contexts.: LOC107784663, LOC107784885, LOC107798731, LOC107800251, LOC107809595, LOC107821014
Mostly uncharacterized, incl. Transglycosylase SLT domain 1, and Basal part of cell: LOC107762454, LOC107764366, LOC107764616, LOC107768148, LOC107769237, LOC107770178, LOC107772755, LOC107773078, LOC107777030, LOC107780808, LOC107785761, LOC107787527, LOC107787969, LOC107789755, LOC107790744, LOC107792630, LOC107793541, LOC107796050, LOC107796321, LOC107800867, LOC107801177, LOC107803348, LOC107805788, LOC107808751, LOC107811797, LOC107812628, LOC107812676, LOC107814679, LOC107815325, LOC107816246, LOC107820357, LOC107826163, LOC107827334, LOC107829569
Mostly uncharacterized, incl. Transglycosylase SLT domain 1, and Uncharacterised conserved protein UCP031279: LOC107762454, LOC107764366, LOC107764616, LOC107769237, LOC107773078, LOC107777030, LOC107780808, LOC107787527, LOC107787969, LOC107789755, LOC107792630, LOC107796050, LOC107796321, LOC107800867, LOC107801177, LOC107803348, LOC107812628, LOC107812676, LOC107814679, LOC107815325, LOC107820357, LOC107826163, LOC107829569
Mixed, incl. Transglycosylase SLT domain 1, and Uncharacterised conserved protein UCP031279: LOC107764366, LOC107764616, LOC107769237, LOC107777030, LOC107787527, LOC107787969, LOC107789755, LOC107792630, LOC107796050, LOC107800867, LOC107801177, LOC107803348, LOC107812628, LOC107814679, LOC107815325, LOC107820357, LOC107826163, LOC107829569
Mixed, incl. Transglycosylase SLT domain 1, and Uncharacterized protein At3g49055-like: LOC107764616, LOC107777030, LOC107789755, LOC107801177, LOC107803348, LOC107814679, LOC107815325, LOC107820357, LOC107826163, LOC107829569
Mixed, incl. WRC, and Regulation of seed germination: LOC107764616, LOC107801177, LOC107814679, LOC107815325, LOC107820357
